Phytoene biosynthesis in Cellulomonas triticagri

Class: Carotenoid biosynthesis. Proteins placed by automatic annotation (unreviewed entries).

Other members. Genes: EBM89_06700 (A0A3M2JMX8)
